Pathway: Valine, leucine and isoleucine degradation - Odoribacter splanchnicus
KEGG pathway osp00280
Organism: Odoribacter splanchnicus (Prokaryotes > Bacteria > Bacteroidota > Odoribacter)
Projected from a reference pathway through KEGG orthologs, so not all of it need apply to this organism.
Class: Metabolism > Amino acid metabolism

Propanoyl-CoA metabolism, propanoyl-CoA => succinyl-CoA (module M00741, partly present):
(1) Propanoyl-CoA => (S)-Methylmalonyl-CoA. Reaction R01859. No gene is listed for this step.
(2) (S)-Methylmalonyl-CoA <=> (R)-Methylmalonyl-CoA. (R)-Methylmalonyl-CoA <=> (S)-Methylmalonyl-CoA (R02765, EC 5.1.99.1). Catalysed by methylmalonyl-CoA/ethylmalonyl-CoA epimerase: Odosp_1048.
(3) (R)-Methylmalonyl-CoA <=> Succinyl-CoA (R00833, EC 5.4.99.2). Catalysed by methylmalonyl-CoA mutase: Odosp_1536, Odosp_1537.

Further reactions:
* L-Leucine <=> 4-Methyl-2-oxopentanoate. L-Leucine + 2-Oxoglutarate <=> 4-Methyl-2-oxopentanoate + L-Glutamate (R01090, EC 2.6.1.42). Catalysed by branched-chain amino acid aminotransferase: Odosp_0693, Odosp_2247.
* Enzyme N6-(dihydrolipoyl)lysine => Enzyme N6-(lipoyl)lysine. Enzyme N6-(dihydrolipoyl)lysine + NAD+ <=> Enzyme N6-(lipoyl)lysine + NADH + H+ (R07618, EC 1.8.1.4). Catalysed by dihydrolipoyl dehydrogenase: Odosp_2171.
* (S)-2-Methylbutanoyl-CoA => 2-Methylbut-2-enoyl-CoA. (S)-2-Methylbutanoyl-CoA + Acceptor <=> 2-Methylbut-2-enoyl-CoA + Reduced acceptor (R03172, EC 1.3.8.1). Catalysed by butyryl-CoA dehydrogenase: Odosp_2054, Odosp_3179.
* 2-Methylpropanoyl-CoA => 2-Methylprop-2-enoyl-CoA. 2-Methylpropanoyl-CoA + Acceptor <=> 2-Methylprop-2-enoyl-CoA + Reduced acceptor (R02661, EC 1.3.8.1). Catalysed by butyryl-CoA dehydrogenase: Odosp_2054, Odosp_3179.
* L-Valine <=> 3-Methyl-2-oxobutanoic acid. L-Valine + 2-Oxoglutarate <=> 3-Methyl-2-oxobutanoic acid + L-Glutamate (R01214, EC 2.6.1.42). Catalysed by branched-chain amino acid aminotransferase: Odosp_0693, Odosp_2247.
* L-Isoleucine <=> (S)-3-Methyl-2-oxopentanoic acid. L-Isoleucine + 2-Oxoglutarate <=> (S)-3-Methyl-2-oxopentanoic acid + L-Glutamate (R02199, EC 2.6.1.42). Catalysed by branched-chain amino acid aminotransferase: Odosp_0693, Odosp_2247.
